Pyrimidine biosynthesis in Sphaerotilus sulfidivorans D-507

Genome GCF_008329925.1 (Betaproteobacteria); 10 of 10 orthologous groups present.

- PyrB, Asparta (COG0540; Hte carbamoyltransferase, catalytic subunit): EWH46_RS01585 (WP_149502360.1, 320 aa)
- PyrC, Dihydroorotase (COG0418; EC 3.5.2.3): EWH46_RS14980 (WP_149504597.1, 353 aa)
- AllB, Dihydroorotase (COG0044; EC 3.5.2.3): EWH46_RS01590 (WP_149502361.1, 430 aa)
- PyrD, Dihydroorotate dehydrogenase (COG0167; EC 1.3.5.2): EWH46_RS03520 (WP_149502688.1, 346 aa)
- PyrE, Orotate phosphoribosyltransferase (COG0461; EC 2.4.2.10): EWH46_RS17230 (WP_149504956.1, 231 aa)
- PyrF, Orotidine-5'-phosphate decarboxylase (COG0284; EC 4.1.1.23): EWH46_RS01270 (WP_149502313.1, 274 aa)
- Adk, Adenylate kinase (COG0563; EC 2.7.4.3): EWH46_RS05255 (WP_149502995.1, 217 aa)
- PyrH, Uridylate kinase (COG0528; EC 2.7.4.22): EWH46_RS06875 (WP_037477757.1, 236 aa)
- Ndk, Nucleoside diphosphate kinase (COG0105; EC 2.7.4.6): EWH46_RS06745 (WP_149503238.1, 142 aa)
- PyrG, CTP synthase (UTP-ammonia lyase) (COG0504; EC 6.3.4.2): EWH46_RS03815 (WP_149502737.1, 550 aa)
